# alpha-Linolenic acid metabolism - Mycolicibacterium smegmatis MC2 155
KEGG pathway msb00592
Organism: Mycolicibacterium smegmatis MC2 155 (Prokaryotes > Bacteria > Actinomycetota > Mycolicibacterium)
Genes are placed on KEGG's reference pathway by orthology. The organism may not use every step.
Class: Metabolism > Lipid metabolism

## Reactions
  OPC8-CoA => trans-2-Enoyl-OPC8-CoA. OPC8-CoA + FAD <=> trans-2-Enoyl-OPC8-CoA + FADH2 (R07888, EC 1.3.3.6). Catalysed by acyl-CoA oxidase: LJ00_22140.
  3-Oxo-OPC8-CoA => OPC6-CoA. OPC6-CoA + Acetyl-CoA <=> CoA + 3-Oxo-OPC8-CoA (R07891, EC 2.3.1.16). Catalysed by acetyl-CoA acyltransferase: LJ00_14990, LJ00_23905, LJ00_25715, LJ00_29645, LJ00_29705.
  OPC6-CoA => trans-2-Enoyl-OPC6-CoA. OPC6-CoA + FAD <=> trans-2-Enoyl-OPC6-CoA + FADH2 (R07892, EC 1.3.3.6). Catalysed by acyl-CoA oxidase: LJ00_22140.
  3-Oxo-OPC6-CoA => OPC4-CoA. OPC4-CoA + Acetyl-CoA <=> CoA + 3-Oxo-OPC6-CoA (R07895, EC 2.3.1.16). Catalysed by acetyl-CoA acyltransferase: LJ00_14990, LJ00_23905, LJ00_25715, LJ00_29645, LJ00_29705.
  OPC4-CoA => trans-2-Enoyl-OPC4-CoA. OPC4-CoA + FAD <=> trans-2-Enoyl-OPC4-CoA + FADH2 (R07896, EC 1.3.3.6). Catalysed by acyl-CoA oxidase: LJ00_22140.
  3-Oxo-OPC4-CoA => (+)-7-Isojasmonic acid CoA. (+)-7-Isojasmonic acid CoA + Acetyl-CoA <=> CoA + 3-Oxo-OPC4-CoA (R07899, EC 2.3.1.16). Catalysed by acetyl-CoA acyltransferase: LJ00_14990, LJ00_23905, LJ00_25715, LJ00_29645, LJ00_29705.
